A KEGG organism pathway
Organism: Enterobacter intestinihominis (Prokaryotes > Bacteria > Enterobacteria > Enterobacter)
The steps and any description are KEGG's general ones. This genome's genes are matched to them by orthology.
Only part of this genome's gene assignments is listed here.

Reaction sequence 1 (genes listed for only part of it):
(1) UDP-N-acetyl-alpha-D-glucosamine => UDP-3-O-(3-hydroxytetradecanoyl)-N-acetylglucosamine. (3R)-3-Hydroxytetradecanoyl-[acyl-carrier protein] + UDP-N-acetyl-alpha-D-glucosamine <=> Acyl-carrier protein + UDP-3-O-(3-hydroxytetradecanoyl)-N-acetylglucosamine (R04567, EC 2.3.1.129). Catalysed by UDP-N-acetylglucosamine acyltransferase: lpxA (ACN6BD_04065).
(2) UDP-3-O-(3-hydroxytetradecanoyl)-N-acetylglucosamine => UDP-3-O-(3-hydroxytetradecanoyl)-D-glucosamine. UDP-3-O-(3-hydroxytetradecanoyl)-N-acetylglucosamine + H2O <=> UDP-3-O-(3-hydroxytetradecanoyl)-D-glucosamine + Acetate (R04587, EC 3.5.1.108). Catalysed by UDP-3-O-[3-hydroxymyristoyl] N-acetylglucosamine deacetylase: lpxC (ACN6BD_03650).
(3) UDP-3-O-(3-hydroxytetradecanoyl)-D-glucosamine => UDP-2,3-bis(3-hydroxytetradecanoyl)glucosamine. Reaction R04550.
(4) UDP-2,3-bis(3-hydroxytetradecanoyl)glucosamine => Lipid X. Reaction R04549.
(5) UDP-2,3-bis(3-hydroxytetradecanoyl)glucosamine + Lipid X => Lipid A disaccharide. UDP-2,3-bis(3-hydroxytetradecanoyl)glucosamine + Lipid X <=> UDP + Lipid A disaccharide (R04606, EC 2.4.1.182). Catalysed by lipid-A-disaccharide synthase: lpxB (ACN6BD_04070).
(6) Lipid A disaccharide => 2,3,2'3'-Tetrakis(3-hydroxytetradecanoyl)-D-glucosaminyl-1,6-beta-D-glucosamine 1,4'-bisphosphate. ATP + Lipid A disaccharide <=> ADP + 2,3,2'3'-Tetrakis(3-hydroxytetradecanoyl)-D-glucosaminyl-1,6-beta-D-glucosamine 1,4'-bisphosphate (R04657, EC 2.7.1.130). Catalysed by tetraacyldisaccharide 4'-kinase: lpxK (ACN6BD_07485).
(7) 2,3,2'3'-Tetrakis(3-hydroxytetradecanoyl)-D-glucosaminyl-1,6-beta-D-glucosamine 1,4'-bisphosphate => 3-Deoxy-D-manno-octulosonyl-lipid IV(A). 2,3,2'3'-Tetrakis(3-hydroxytetradecanoyl)-D-glucosaminyl-1,6-beta-D-glucosamine 1,4'-bisphosphate + CMP-3-deoxy-D-manno-octulosonate <=> 3-Deoxy-D-manno-octulosonyl-lipid IV(A) + CMP (R04658, EC 2.4.99.12). Catalysed by 3-deoxy-D-manno-octulosonic-acid transferase: waaA (ACN6BD_00625).
(8) 3-Deoxy-D-manno-octulosonyl-lipid IV(A) => KDO2-lipid IVA. 3-Deoxy-D-manno-octulosonyl-lipid IV(A) + CMP-3-deoxy-D-manno-octulosonate <=> KDO2-lipid IVA + CMP (R05074, EC 2.4.99.13). Catalysed by 3-deoxy-D-manno-octulosonic-acid transferase: waaA.
(9) KDO2-lipid IVA => Lauroyl-KDO2-lipid IV(A). Reaction R05146.
(10) Lauroyl-KDO2-lipid IV(A) => KDO2-lipid A. Tetradecanoyl-[acp] + Lauroyl-KDO2-lipid IV(A) <=> KDO2-lipid A + Acyl-carrier protein (R05075, EC 2.3.1.243). Catalysed by lauroyl-Kdo2-lipid IVA myristoyltransferase: lpxM (ACN6BD_13195).

Further reactions:
  1-Dephospho-KDO2-lipid A => 1-PEtN-KDO2-lipid A. Phosphatidylethanolamine + 1-Dephospho-KDO2-lipid A <=> Diacylglycerol + 1-PEtN-KDO2-lipid A (R12202, EC 2.7.8.43). Catalysed by lipid A ethanolaminephosphotransferase: eptA (ACN6BD_09245).
  KDO2-lipid IVA => (9Z)-Hexadec-9-enoyl-KDO2-lipid IV(A). Hexadecenoyl-[acyl-carrier protein] + KDO2-lipid IVA <=> (9Z)-Hexadec-9-enoyl-KDO2-lipid IV(A) + Acyl-carrier protein (R10906, EC 2.3.1.242). Catalysed by KDO2-lipid IV(A) palmitoleoyltransferase: lpxP (ACN6BD_15710).
  (9Z)-Hexadec-9-enoyl-KDO2-lipid IV(A) => Palmitoleoyl-myristoyl-KDO2-lipid A. Tetradecanoyl-[acp] + (9Z)-Hexadec-9-enoyl-KDO2-lipid IV(A) <=> Palmitoleoyl-myristoyl-KDO2-lipid A + Acyl-carrier protein (R12197, EC 2.3.1.243). Catalysed by lauroyl-Kdo2-lipid IVA myristoyltransferase: lpxM.
  KDO2-lipid A => KDO2-lipid A 1-(2-aminoethyl diphosphate). Phosphatidylethanolamine + KDO2-lipid A <=> Diacylglycerol + KDO2-lipid A 1-(2-aminoethyl diphosphate) (R11555, EC 2.7.8.43). Catalysed by lipid A ethanolaminephosphotransferase: eptA.
  KDO2-lipid A 1-(2-aminoethyl diphosphate) => KDO2-lipid A 1,4'-bis(2-aminoethyl diphosphate). Phosphatidylethanolamine + KDO2-lipid A 1-(2-aminoethyl diphosphate) <=> Diacylglycerol + KDO2-lipid A 1,4'-bis(2-aminoethyl diphosphate) (R11557, EC 2.7.8.43). Catalysed by lipid A ethanolaminephosphotransferase: eptA.
  3-Deoxy-D-manno-octulosonyl-lipid IV(A) + CMP-3-deoxy-D-manno-octulosonate <=> Di[3-deoxy-D-manno-octulosonyl]-lipid IV(A) + CMP (R06285, EC 2.4.99.13). Catalysed by 3-deoxy-D-manno-octulosonic-acid transferase: waaA.

Other genes on the map:
  ACN6BD_00640: glycosyltransferase family 4 protein [K02844; EC 2.4.1.-]
  rfaQ (ACN6BD_00645): lipopolysaccharide heptosyltransferase III [K02849; EC 2.4.99.25]

The pathway described above: Lipopolysaccharide biosynthesis - Enterobacter intestinihominis
KEGG pathway eit00540
Class: Metabolism > Glycan biosynthesis and metabolism

Lipopolysaccharide (LPS) is the major component of the outer membrane of Gram-negative bacteria consisting of three domains: a hydrophobic anchor called lipid A, a non-repeating core oligosaccharide (OS) and a repetitive glycan polymer called O-antigen or O-polysaccharide (O-PS). The enzymes for the biosynthesis of lipid A are well conserved among Gram-negative bacterial species. The core OS connecting lipid A with O-antigen is divided into inner and outer parts. Five core types, K-12 and R1-R4, are identified in Escherichia coli, with the common inner part composed of Kdo (ketodeoxyoctulosonic acid) and Hep (heptose) residues and the outer part made of various sugar residues. O-antigen is the most variable part used for serotyping of pathogenic Escherichia coli, where about 170 types are known. All three domains are involved in toxicity, pathogenicity, antimicrobial resistance and other activities.
